Aminoacyl-tRNA biosynthesis in Clavispora lusitaniae (strain ATCC 42720)
Subsystem of Path2Models BMID000000140665, a genome-scale metabolic model of Clavispora lusitaniae (strain ATCC 42720). It holds 24 reactions and 37 genes.
The model assigns no subsystems; reactions are grouped by the KEGG pathway of their KEGG reaction, so a group may be only a fragment of its pathway. Arrows are two-way because the pipeline did not curate directions.

1. 10-Formyltetrahydrofolate:L-methionyl-tRNA N-formyltransferase (MNXR55425_i), EC 2.1.2.9
   (6S)-5,6,7,8-tetrahydrofolate + N-formylmethionyl-tRNA(fMet) ⇌ 10-formyltetrahydrofolate(2-) + Met-tRNA(Met)  (intracellular)
   Genes: CLUG_01386

2. L-Methionine:tRNAMet ligase (AMP-forming) (MNXR48613_i), EC 6.1.1.10
   H(+) + diphosphate(3-) + AMP + Met-tRNA(Met) ⇌ ATP + L-methionine zwitterion + tRNA(Met)  (intracellular)
   Genes: CLUG_01795 or CLUG_01799

3. L-Cysteine:tRNA(Cys) ligase (AMP-forming) (MNXR55176_i), EC 6.1.1.16
   H(+) + ATP + L-cysteine zwitterion + tRNA(Cys) ⇌ diphosphate(3-) + AMP + L-cysteinyl-tRNA(Cys)  (intracellular)
   Genes: CLUG_02246

4. L-glutamate:tRNA(Glu) ligase (AMP-forming) (MNXR48752_i), EC 6.1.1.17, 6.1.1.24
   ATP + L-glutamate + tRNA(Glu) ⇌ diphosphate(3-) + AMP + L-glutamyl-tRNA(Glu)  (intracellular)
   Genes: CLUG_03820 or CLUG_04603

5. Glu-tRNA(Gln):L-glutamine amido-ligase(ADP-forming) (MNXR59559_i), EC 6.3.5.7
   H2O + ATP + L-glutamine zwitterion + L-glutamyl-tRNA(Glu) ⇌ 2 H(+) + ADP + L-glutamate + Gln-tRNA(Gln) + phosphate  (intracellular)
   Genes: CLUG_01800 or CLUG_02431

6. L-Glutamine:tRNA(Gln) ligase (AMP-forming) (MNXR35885_i), EC 6.1.1.18
   H(+) + diphosphate(3-) + AMP + Gln-tRNA(Gln) ⇌ ATP + L-glutamine zwitterion + tRNA(Gln)  (intracellular)
   Genes: CLUG_04425

7. Asp-tRNA(Asn):L-glutamine amido-ligase (ADP-forming) (MNXR36000_i), EC 6.3.5.6
   H2O + ATP + L-glutamine zwitterion + L-aspartyl-tRNA(Asn) ⇌ 2 H(+) + ADP + L-glutamate + Asn-tRNA(Asn) + phosphate  (intracellular)
   Genes: CLUG_01800 or CLUG_02431

8. L-Asparagine:tRNA(Asn) ligase (AMP-forming) (MNXR48605_i), EC 6.1.1.22
   H(+) + diphosphate(3-) + AMP + Asn-tRNA(Asn) ⇌ L-asparagine zwitterion + ATP + tRNA(Asn)  (intracellular)
   Genes: CLUG_01664 or CLUG_01667

9. L-Isoleucine:tRNA(Ile) ligase (AMP-forming) (MNXR48610_i), EC 6.1.1.5
   H(+) + diphosphate(3-) + AMP + L-isoleucyl-tRNA(Ile) ⇌ L-isoleucine zwitterion + ATP + tRNA(Ile)  (intracellular)
   Genes: CLUG_03964 or CLUG_04744

10. L-Histidine:tRNA(His) ligase (AMP-forming) (MNXR48609_i), EC 6.1.1.21
   H(+) + diphosphate(3-) + AMP + L-histidyl-tRNA(His) ⇌ L-histidine zwitterion + ATP + tRNA(His)  (intracellular)
   Genes: CLUG_01156

11. L-Phenylalanine:tRNA(Ala) ligase (AMP-forming) (MNXR48614_i), EC 6.1.1.20
   H(+) + diphosphate(3-) + AMP + L-phenylalanyl-tRNA(Phe) ⇌ ATP + tRNA(Phe) + L-phenylalanine  (intracellular)
   Genes: CLUG_01688 or CLUG_04384 or CLUG_04578

12. L-Arginine:tRNA(Arg) ligase (AMP-forming) (MNXR48603_i), EC 6.1.1.19
   2 H(+) + diphosphate(3-) + AMP + Arg-tRNA(Arg) ⇌ ATP + L-argininium(1+) + tRNA(Arg)  (intracellular)
   Genes: CLUG_03625

13. glycine:tRNA(Gly) ligase (AMP-forming) (MNXR48608_i), EC 6.1.1.14
   H(+) + diphosphate(3-) + AMP + glycyl-tRNA(Gly) ⇌ glycine + ATP + tRNA(Gly)  (intracellular)
   Genes: CLUG_03371

14. L-Aspartate:tRNA(Asp) ligase (AMP-forming) (MNXR55086_i), EC 6.1.1.12, 6.1.1.23
   ATP + L-aspartate(1-) + tRNA(Asp) ⇌ diphosphate(3-) + AMP + L-aspartyl-tRNA(Asn)  (intracellular)
   Genes: CLUG_00921 or CLUG_03152

15. L-Serine:tRNA(Ser) ligase (AMP-forming) (MNXR48615_i), EC 6.1.1.11
   H(+) + diphosphate(3-) + AMP + L-seryl-tRNA(Ser) ⇌ ATP + L-serine + tRNA(Ser)  (intracellular)
   Genes: CLUG_01560 or CLUG_02404

16. L-serine:tRNASec ligase (AMP-forming) (MNXR60695_i), EC 6.1.1.11
   H(+) + ATP + L-serine + tRNA(Sec) ⇌ diphosphate(3-) + AMP + L-seryl-tRNA(Sec)  (intracellular)
   Genes: CLUG_01560 or CLUG_02404

17. L-Valine:tRNAVal ligase (AMP-forming) (MNXR50045_i), EC 6.1.1.9
   H(+) + diphosphate(3-) + AMP + L-valyl-tRNA(Val) ⇌ L-valine zwitterion + ATP + tRNA(Val)  (intracellular)
   Genes: CLUG_02057

18. L-Alanine:tRNA(Ala) ligase (AMP-forming) (MNXR39686_i), EC 6.1.1.7
   H(+) + diphosphate(3-) + AMP + Ala-tRNA(Ala) ⇌ ATP + L-alanine zwitterion + tRNA(Ala)  (intracellular)
   Genes: CLUG_04644

19. L-Lysine:tRNALys ligase (AMP-forming) (MNXR55679_i), EC 6.1.1.6
   H(+) + ATP + L-lysinium(1+) + MNXM95609 ⇌ diphosphate(3-) + AMP + L-lysyl-tRNA(Lys)  (intracellular)
   Genes: CLUG_02872 or CLUG_03680

20. L-Leucine:tRNA(Leu) ligase (AMP-forming) (MNXR48611_i), EC 6.1.1.4
   H(+) + diphosphate(3-) + AMP + Leu-tRNA(Leu) ⇌ L-leucine zwitterion + ATP + tRNA(Leu)  (intracellular)
   Genes: CLUG_00666 or CLUG_02768

21. L-Threonine:tRNA(Thr) ligase (AMP-forming) (MNXR48616_i), EC 6.1.1.3
   H(+) + diphosphate(3-) + AMP + L-threonyl-tRNA(Thr) ⇌ L-threonine zwitterion + ATP + tRNA(Thr)  (intracellular)
   Genes: CLUG_04456 or CLUG_05804

22. L-Tryptophan -tRNA(Trp) ligase (AMP-forming) (MNXR48617_i), EC 6.1.1.2
   H(+) + diphosphate(3-) + AMP + L-tryptophyl-tRNA(Trp) ⇌ ATP + tRNA(Trp) + L-tryptophan zwitterion  (intracellular)
   Genes: CLUG_03773 or CLUG_04726

23. L-Tyrosine:tRNA(Tyr) ligase (AMP-forming) (MNXR39679_i), EC 6.1.1.1
   H(+) + diphosphate(3-) + AMP + L-tyrosyl-tRNA(Tyr) ⇌ ATP + L-tyrosine zwitterion + tRNA(Tyr)  (intracellular)
   Genes: CLUG_04655 or CLUG_04990

24. L-proline:tRNA(Pro) ligase (AMP-forming) (MNXR39691_i), EC 6.1.1.15
   H(+) + diphosphate(3-) + AMP + L-prolyl-tRNA(Pro) ⇌ L-proline + ATP + tRNA(Pro)  (intracellular)
   Genes: CLUG_00285 or CLUG_01665